A KEGG organism pathway
Organism: Aliivibrio wodanis (Prokaryotes > Bacteria > other Gammaproteobacteria > Aliivibrio)
Derived from the reference map by orthology, which does not show that the pathway is active here.

Reaction sequence 1
1. D-Erythrose 4-phosphate <=> 4-Phospho-D-erythronate. D-Erythrose 4-phosphate + NAD+ + H2O <=> 4-Phospho-D-erythronate + NADH + H+ (R01825, EC 1.2.1.72). Catalysed by D-erythrose 4-phosphate dehydrogenase: epd (AWOD_I_2243).
2. 4-Phospho-D-erythronate <=> 2-Oxo-3-hydroxy-4-phosphobutanoate. 4-Phospho-D-erythronate + NAD+ <=> 2-Oxo-3-hydroxy-4-phosphobutanoate + NADH + H+ (R04210, EC 1.1.1.290). Catalysed by erythronate-4-phosphate dehydrogenase: pdxB (AWOD_I_1817).
3. 2-Oxo-3-hydroxy-4-phosphobutanoate <=> O-Phospho-4-hydroxy-L-threonine. O-Phospho-4-hydroxy-L-threonine + 2-Oxoglutarate <=> 2-Oxo-3-hydroxy-4-phosphobutanoate + L-Glutamate (R05085, EC 2.6.1.52). Catalysed by phosphoserine aminotransferase: serC (AWOD_I_0881).
4. O-Phospho-4-hydroxy-L-threonine => 2-Amino-3-oxo-4-phosphonooxybutyrate. O-Phospho-4-hydroxy-L-threonine + NAD+ <=> 2-Amino-3-oxo-4-phosphonooxybutyrate + NADH + H+ (R05681, EC 1.1.1.262). Catalysed by 4-hydroxythreonine-4-phosphate dehydrogenase: pdxA (AWOD_I_2392).
5. 2-Amino-3-oxo-4-phosphonooxybutyrate => 3-Amino-2-oxopropyl phosphate. 2-Amino-3-oxo-4-phosphonooxybutyrate <=> 3-Amino-2-oxopropyl phosphate + CO2 (R07406, EC 1.1.1.262). Catalysed by 4-hydroxythreonine-4-phosphate dehydrogenase: pdxA.
6. 3-Amino-2-oxopropyl phosphate => Pyridoxine phosphate. 3-Amino-2-oxopropyl phosphate + 1-Deoxy-D-xylulose 5-phosphate <=> Pyridoxine phosphate + Orthophosphate + 2 H2O (R05838, EC 2.6.99.2). Catalysed by pyridoxine 5-phosphate synthase: pdxJ (AWOD_I_2166).
7. Pyridoxine phosphate => Pyridoxal phosphate. Pyridoxine phosphate + Oxygen <=> Hydrogen peroxide + Pyridoxal phosphate (R00278, EC 1.4.3.5). Catalysed by pyridoxamine 5'-phosphate oxidase: pdxH (AWOD_II_1302).

Further reactions
- O-Phospho-4-hydroxy-L-threonine => 4-Hydroxy-L-threonine. O-Phospho-4-hydroxy-L-threonine + H2O <=> 4-Hydroxy-L-threonine + Orthophosphate (R05086, EC 4.2.3.1). Catalysed by threonine synthase: AWOD_I_1522, thrC (AWOD_I_2196).
- Pyridoxal => Pyridoxal phosphate. ATP + Pyridoxal <=> ADP + Pyridoxal phosphate (R00174, EC 2.7.1.35). Catalysed by pyridoxine kinase: pdxY (AWOD_I_2135).
- Pyridoxine <=> Pyridoxal. Pyridoxine + Oxygen <=> Pyridoxal + Hydrogen peroxide (R01711, EC 1.4.3.5). Catalysed by pyridoxamine 5'-phosphate oxidase: pdxH.
- Pyridoxine => Pyridoxine phosphate. ATP + Pyridoxine <=> ADP + Pyridoxine phosphate (R01909, EC 2.7.1.35). Catalysed by pyridoxine kinase: pdxY.
- Pyridoxamine phosphate => Pyridoxal phosphate. Pyridoxamine phosphate + H2O + Oxygen <=> Pyridoxal phosphate + Ammonia + Hydrogen peroxide (R00277, EC 1.4.3.5). Catalysed by pyridoxamine 5'-phosphate oxidase: pdxH.
- Pyridoxamine <=> Pyridoxal. Pyridoxamine + H2O + Oxygen <=> Pyridoxal + Ammonia + Hydrogen peroxide (R01710, EC 1.4.3.5). Catalysed by pyridoxamine 5'-phosphate oxidase: pdxH.
- Pyridoxamine => Pyridoxamine phosphate. ATP + Pyridoxamine <=> ADP + Pyridoxamine phosphate (R02493, EC 2.7.1.35). Catalysed by pyridoxine kinase: pdxY.

The pathway described above: Vitamin B6 metabolism - Aliivibrio wodanis
KEGG pathway awd00750
Class: Metabolism > Metabolism of cofactors and vitamins

Modules complete in this genome
- Pyridoxal phosphate biosynthesis, erythrose-4P => pyridoxal-P (M00124)
